Transport in Lactobacillus kitasatonis
Subsystem of Lactobacillus_kitasatonis_MAG_01__testmultiplegenomes_RAST_fbamodel_SEED_model (TheMEMOLab/SalmonMicrobialGenomeAtlas_SMGA), a genome-scale metabolic model of Lactobacillus kitasatonis. It holds 116 reactions and 81 genes.
The model file names no subsystems; reactions are grouped by the subsystem or pathway that their identifiers have in BiGG, VMH, KEGG or MetaCyc, so a group may be only a fragment of its pathway.

reaction | equation | compartment | EC | gene rule | PMID
Ammonia transport via diffusion | NH3 [extracellular_0] <=> NH3 [cytosol_0] | several | - | Lactobacillus_kitasatonis_MAG_01__testmultiplegenomes.RAST.CDS.1630 | -
phosphate transporting ATPase | H2O [cytosol_0] + ATP [cytosol_0] + Phosphate [extracellular_0] => ADP [cytosol_0] + 2 Phosphate [cytosol_0] + H+ [cytosol_0] | several | 3.6.3.27, 3.A.1.7.-, 7.3.2.1 | Lactobacillus_kitasatonis_MAG_01__testmultiplegenomes.RAST.CDS.375 or Lactobacillus_kitasatonis_MAG_01__testmultiplegenomes.RAST.CDS.374 or (Lactobacillus_kitasatonis_MAG_01__testmultiplegenomes.RAST.CDS.371 or Lactobacillus_kitasatonis_MAG_01__testmultiplegenomes.RAST.CDS.372) or (Lactobacillus_kitasatonis_MAG_01__testmultiplegenomes.RAST.CDS.292 or Lactobacillus_kitasatonis_MAG_01__testmultiplegenomes.RAST.CDS.607) or Lactobacillus_kitasatonis_MAG_01__testmultiplegenomes.RAST.CDS.373 | -
L-lactate reversible transport via proton symport | H+ [extracellular_0] + L-Lactate [extracellular_0] <=> H+ [cytosol_0] + L-Lactate [cytosol_0] | several | - | Lactobacillus_kitasatonis_MAG_01__testmultiplegenomes.RAST.CDS.140 | -
Inorganic phosphate transporter | Phosphate [cytosol_0] + H+ [cytosol_0] => Phosphate [extracellular_0] + H+ [extracellular_0] | several | 2.A.20.-.- | Lactobacillus_kitasatonis_MAG_01__testmultiplegenomes.RAST.CDS.127 | -
Transport of a ketoglutarate extracellular | 2-Oxoglutarate [extracellular_0] + H+ [extracellular_0] <=> 2-Oxoglutarate [cytosol_0] + H+ [cytosol_0] | several | 2.A.1.6.- | Lactobacillus_kitasatonis_MAG_01__testmultiplegenomes.RAST.CDS.312 | -
D glucose transport via PEP Pyr PTS | D-Glucose [extracellular_0] + Phosphoenolpyruvate [cytosol_0] => Pyruvate [cytosol_0] + D-glucose-6-phosphate [cytosol_0] | several | - | Lactobacillus_kitasatonis_MAG_01__testmultiplegenomes.RAST.CDS.2201 or (Lactobacillus_kitasatonis_MAG_01__testmultiplegenomes.RAST.CDS.1043 or Lactobacillus_kitasatonis_MAG_01__testmultiplegenomes.RAST.CDS.649) or Lactobacillus_kitasatonis_MAG_01__testmultiplegenomes.RAST.CDS.2202 | -
salicin transport via PEP:Pyr PTS | Phosphoenolpyruvate [cytosol_0] + Salicin [extracellular_0] <=> Pyruvate [cytosol_0] + Salicin-6P [cytosol_0] | several | - | Lactobacillus_kitasatonis_MAG_01__testmultiplegenomes.RAST.CDS.2201 | -
D-glucosamine transport via PEP:Pyr PTS | Phosphoenolpyruvate [cytosol_0] + GLUM [extracellular_0] <=> Pyruvate [cytosol_0] + D-Glucosamine phosphate [cytosol_0] | several | - | Lactobacillus_kitasatonis_MAG_01__testmultiplegenomes.RAST.CDS.2201 | -
D-fructose transport via PEP:Pyr PTS | Phosphoenolpyruvate [cytosol_0] + D-Fructose [extracellular_0] <=> Pyruvate [cytosol_0] + D-fructose-1-phosphate [cytosol_0] | several | - | Lactobacillus_kitasatonis_MAG_01__testmultiplegenomes.RAST.CDS.107 or Lactobacillus_kitasatonis_MAG_01__testmultiplegenomes.RAST.CDS.2201 or Lactobacillus_kitasatonis_MAG_01__testmultiplegenomes.RAST.CDS.107 or Lactobacillus_kitasatonis_MAG_01__testmultiplegenomes.RAST.CDS.107 | -
mannitol transport via PEP:Pyr PTS | Phosphoenolpyruvate [cytosol_0] + D-Mannitol [extracellular_0] <=> Pyruvate [cytosol_0] + D-mannitol-1-phosphate [cytosol_0] | several | - | Lactobacillus_kitasatonis_MAG_01__testmultiplegenomes.RAST.CDS.2201 | -
maltose transport via PEP:Pyr PTS | Phosphoenolpyruvate [cytosol_0] + Maltose [extracellular_0] <=> Pyruvate [cytosol_0] + maltose-6-phosphate [cytosol_0] | several | - | Lactobacillus_kitasatonis_MAG_01__testmultiplegenomes.RAST.CDS.2201 or Lactobacillus_kitasatonis_MAG_01__testmultiplegenomes.RAST.CDS.652 or Lactobacillus_kitasatonis_MAG_01__testmultiplegenomes.RAST.CDS.652 | -
sucrose transport via PEP:Pyr PTS | Phosphoenolpyruvate [cytosol_0] + Sucrose [extracellular_0] <=> Pyruvate [cytosol_0] + 6-Phosphosucrose [cytosol_0] | several | - | Lactobacillus_kitasatonis_MAG_01__testmultiplegenomes.RAST.CDS.1139 or Lactobacillus_kitasatonis_MAG_01__testmultiplegenomes.RAST.CDS.1139 or Lactobacillus_kitasatonis_MAG_01__testmultiplegenomes.RAST.CDS.2201 or Lactobacillus_kitasatonis_MAG_01__testmultiplegenomes.RAST.CDS.1139 | -
Galactitol transport via PEP:Pyr PTS | Phosphoenolpyruvate [cytosol_0] + Dulcose [extracellular_0] <=> Pyruvate [cytosol_0] + Galactitol 1-phosphate [cytosol_0] | several | - | Lactobacillus_kitasatonis_MAG_01__testmultiplegenomes.RAST.CDS.2201 or Lactobacillus_kitasatonis_MAG_01__testmultiplegenomes.RAST.CDS.1172 or Lactobacillus_kitasatonis_MAG_01__testmultiplegenomes.RAST.CDS.1171 or Lactobacillus_kitasatonis_MAG_01__testmultiplegenomes.RAST.CDS.1173 | -
N-Acetyl-D-glucosamine transport via PEP:Pyr PTS | Phosphoenolpyruvate [cytosol_0] + N-Acetyl-D-glucosamine [extracellular_0] <=> Pyruvate [cytosol_0] + N-Acetyl-D-glucosamine 6-phosphate [cytosol_0] | several | - | Lactobacillus_kitasatonis_MAG_01__testmultiplegenomes.RAST.CDS.2201 | -
arbutin transport via PEP:Pyr PTS | Phosphoenolpyruvate [cytosol_0] + Ursin [extracellular_0] <=> Pyruvate [cytosol_0] + Arbutin-6P [cytosol_0] | several | - | Lactobacillus_kitasatonis_MAG_01__testmultiplegenomes.RAST.CDS.2201 | -
D-sorbitol transport via PEP:Pyr PTS (periplasm) | Phosphoenolpyruvate [cytosol_0] + Sorbitol [extracellular_0] <=> Pyruvate [cytosol_0] + Sorbitol 6-phosphate [cytosol_0] | several | - | (Lactobacillus_kitasatonis_MAG_01__testmultiplegenomes.RAST.CDS.881 or Lactobacillus_kitasatonis_MAG_01__testmultiplegenomes.RAST.CDS.880) or Lactobacillus_kitasatonis_MAG_01__testmultiplegenomes.RAST.CDS.2201 or Lactobacillus_kitasatonis_MAG_01__testmultiplegenomes.RAST.CDS.882 or Lactobacillus_kitasatonis_MAG_01__testmultiplegenomes.RAST.CDS.882 or Lactobacillus_kitasatonis_MAG_01__testmultiplegenomes.RAST.CDS.883 | -
D-mannose transport via PEP:Pyr PTS | Phosphoenolpyruvate [cytosol_0] + D-Mannose [extracellular_0] <=> Pyruvate [cytosol_0] + D-mannose-6-phosphate [cytosol_0] | several | - | Lactobacillus_kitasatonis_MAG_01__testmultiplegenomes.RAST.CDS.1206 or Lactobacillus_kitasatonis_MAG_01__testmultiplegenomes.RAST.CDS.2201 or Lactobacillus_kitasatonis_MAG_01__testmultiplegenomes.RAST.CDS.2189 | -
trehalose transport via PEP:Pyr PTS | Phosphoenolpyruvate [cytosol_0] + TRHL [extracellular_0] <=> Pyruvate [cytosol_0] + Trehalose 6-phosphate [cytosol_0] | several | - | Lactobacillus_kitasatonis_MAG_01__testmultiplegenomes.RAST.CDS.2201 | -
rxn11342 | Phosphoenolpyruvate [cytosol_0] + Galactose [extracellular_0] <=> Pyruvate [cytosol_0] + 6-Phospho-D-galactose [cytosol_0] | several | - | Lactobacillus_kitasatonis_MAG_01__testmultiplegenomes.RAST.CDS.39 or Lactobacillus_kitasatonis_MAG_01__testmultiplegenomes.RAST.CDS.341 | -
cellobiose transport via PEP:Pyr PTS | Phosphoenolpyruvate [cytosol_0] + CELB [extracellular_0] <=> Pyruvate [cytosol_0] + cellobiose 6-phoshate [cytosol_0] | several | - | Lactobacillus_kitasatonis_MAG_01__testmultiplegenomes.RAST.CDS.1563 or Lactobacillus_kitasatonis_MAG_01__testmultiplegenomes.RAST.CDS.640 or Lactobacillus_kitasatonis_MAG_01__testmultiplegenomes.RAST.CDS.1892 or Lactobacillus_kitasatonis_MAG_01__testmultiplegenomes.RAST.CDS.327 or Lactobacillus_kitasatonis_MAG_01__testmultiplegenomes.RAST.CDS.1893 or Lactobacillus_kitasatonis_MAG_01__testmultiplegenomes.RAST.CDS.2193 | -
O2 transport via diffusion | O2 [extracellular_0] => O2 [cytosol_0] | several | - | unknown gene | -
CO2 transporter via diffusion | CO2 [extracellular_0] <=> CO2 [cytosol_0] | several | - | unknown gene | -
Methane Transport | Methane [extracellular_0] <=> Methane [cytosol_0] | several | - | unknown gene | -
Proton sodium antiport | 2 H+ [cytosol_0] + Na+ [extracellular_0] <=> 2 H+ [extracellular_0] + Na+ [cytosol_0] | several | - | (Lactobacillus_kitasatonis_MAG_01__testmultiplegenomes.RAST.CDS.12 or Lactobacillus_kitasatonis_MAG_01__testmultiplegenomes.RAST.CDS.290 or Lactobacillus_kitasatonis_MAG_01__testmultiplegenomes.RAST.CDS.11 or Lactobacillus_kitasatonis_MAG_01__testmultiplegenomes.RAST.CDS.10 or Lactobacillus_kitasatonis_MAG_01__testmultiplegenomes.RAST.CDS.13 or Lactobacillus_kitasatonis_MAG_01__testmultiplegenomes.RAST.CDS.1867 or Lactobacillus_kitasatonis_MAG_01__testmultiplegenomes.RAST.CDS.1761) or (Lactobacillus_kitasatonis_MAG_01__testmultiplegenomes.RAST.CDS.11 or Lactobacillus_kitasatonis_MAG_01__testmultiplegenomes.RAST.CDS.290 or Lactobacillus_kitasatonis_MAG_01__testmultiplegenomes.RAST.CDS.12 or Lactobacillus_kitasatonis_MAG_01__testmultiplegenomes.RAST.CDS.1761 or Lactobacillus_kitasatonis_MAG_01__testmultiplegenomes.RAST.CDS.1867 or Lactobacillus_kitasatonis_MAG_01__testmultiplegenomes.RAST.CDS.10 or Lactobacillus_kitasatonis_MAG_01__testmultiplegenomes.RAST.CDS.13) or Lactobacillus_kitasatonis_MAG_01__testmultiplegenomes.RAST.CDS.631 | -
hydrogen transport via diffusion (extracellular to periplasm) | H2 [cytosol_0] <=> H2 [extracellular_0] | several | - | unknown gene | -
H2Ot5 | H2O [extracellular_0] <=> H2O [cytosol_0] | several | - | unknown gene | -
L-methionine R-oxide transport via ABC system | H2O [cytosol_0] + ATP [cytosol_0] + L-methionine R-oxide [extracellular_0] => ADP [cytosol_0] + Phosphate [cytosol_0] + H+ [cytosol_0] + L-methionine R-oxide [cytosol_0] | several | - | Lactobacillus_kitasatonis_MAG_01__testmultiplegenomes.RAST.CDS.505 and Lactobacillus_kitasatonis_MAG_01__testmultiplegenomes.RAST.CDS.507 | -
Lead (Pb+2) ABC transporter | H2O [cytosol_0] + ATP [cytosol_0] + Pb [cytosol_0] => ADP [cytosol_0] + Phosphate [cytosol_0] + H+ [cytosol_0] + Pb [extracellular_0] | several | - | Lactobacillus_kitasatonis_MAG_01__testmultiplegenomes.RAST.CDS.2216 or Lactobacillus_kitasatonis_MAG_01__testmultiplegenomes.RAST.CDS.580 or Lactobacillus_kitasatonis_MAG_01__testmultiplegenomes.RAST.CDS.730 | -
oligopeptide transporting ATPase | H2O [cytosol_0] + ATP [cytosol_0] + L-alanylglycine [extracellular_0] => ADP [cytosol_0] + Phosphate [cytosol_0] + H+ [cytosol_0] + L-alanylglycine [cytosol_0] | several | 3.6.3.23, 3.A.1.5.- | Lactobacillus_kitasatonis_MAG_01__testmultiplegenomes.RAST.CDS.585 | -
Dipeptide transport via ABC system (ala-thr) | H2O [cytosol_0] + ATP [cytosol_0] + ala-L-Thr-L [extracellular_0] => ADP [cytosol_0] + Phosphate [cytosol_0] + H+ [cytosol_0] + ala-L-Thr-L [cytosol_0] | several | 3.A.1.5.- | Lactobacillus_kitasatonis_MAG_01__testmultiplegenomes.RAST.CDS.585 | -
phosphate ABC transporter permease protein | PPi [cytosol_0] + H+ [cytosol_0] => PPi [extracellular_0] + H+ [extracellular_0] | several | - | Lactobacillus_kitasatonis_MAG_01__testmultiplegenomes.RAST.CDS.127 | -
Dipeptide transport via ABC system (ala-glu) | H2O [cytosol_0] + ATP [cytosol_0] + ala-L-glu-L [extracellular_0] => ADP [cytosol_0] + Phosphate [cytosol_0] + H+ [cytosol_0] + ala-L-glu-L [cytosol_0] | several | 3.A.1.5.- | Lactobacillus_kitasatonis_MAG_01__testmultiplegenomes.RAST.CDS.585 | -
Cadmium translocating P type ATPase | H2O [cytosol_0] + ATP [cytosol_0] + Cd2+ [cytosol_0] => ADP [cytosol_0] + Phosphate [cytosol_0] + H+ [cytosol_0] + Cd2+ [extracellular_0] | several | 3.6.3.3, 3.6.3.46, 3.A.3.-.- | Lactobacillus_kitasatonis_MAG_01__testmultiplegenomes.RAST.CDS.2216 or Lactobacillus_kitasatonis_MAG_01__testmultiplegenomes.RAST.CDS.730 or Lactobacillus_kitasatonis_MAG_01__testmultiplegenomes.RAST.CDS.580 | -
cadminum transport out via antiport | H+ [extracellular_0] + K+ [extracellular_0] + Cd2+ [cytosol_0] <=> H+ [cytosol_0] + K+ [cytosol_0] + Cd2+ [extracellular_0] | several | - | Lactobacillus_kitasatonis_MAG_01__testmultiplegenomes.RAST.CDS.1596 or Lactobacillus_kitasatonis_MAG_01__testmultiplegenomes.RAST.CDS.397 | -
ATP phosphohydrolase glycerol 3 phosphate importing | H2O [cytosol_0] + ATP [cytosol_0] + Glycerol-3-phosphate [extracellular_0] => ADP [cytosol_0] + Phosphate [cytosol_0] + H+ [cytosol_0] + Glycerol-3-phosphate [cytosol_0] | several | 3.6.3.20, 7.6.2.j | Lactobacillus_kitasatonis_MAG_01__testmultiplegenomes.RAST.CDS.2172 or Lactobacillus_kitasatonis_MAG_01__testmultiplegenomes.RAST.CDS.2173 | -
oligopeptide transporting ATPase | H2O [cytosol_0] + ATP [cytosol_0] + Cys-Gly [extracellular_0] => ADP [cytosol_0] + Phosphate [cytosol_0] + H+ [cytosol_0] + Cys-Gly [cytosol_0] | several | 3.6.3.23, 3.A.1.5.- | Lactobacillus_kitasatonis_MAG_01__testmultiplegenomes.RAST.CDS.585 | -
arginine/ornithine antiporter (periplasm) | L-Arginine [extracellular_0] + Ornithine [cytosol_0] <=> L-Arginine [cytosol_0] + Ornithine [extracellular_0] | several | - | Lactobacillus_kitasatonis_MAG_01__testmultiplegenomes.RAST.CDS.1779 | -
ARGt2 | L-Arginine [extracellular_0] + H+ [extracellular_0] <=> L-Arginine [cytosol_0] + H+ [cytosol_0] | several | - | unknown gene | -
potassium irreversible transport via proton symporter | H+ [extracellular_0] + K+ [extracellular_0] <=> H+ [cytosol_0] + K+ [cytosol_0] | several | 2.A.37.-.- | Lactobacillus_kitasatonis_MAG_01__testmultiplegenomes.RAST.CDS.287 or Lactobacillus_kitasatonis_MAG_01__testmultiplegenomes.RAST.CDS.1293 or Lactobacillus_kitasatonis_MAG_01__testmultiplegenomes.RAST.CDS.2168 | -
oligopeptide transporting ATPase | H2O [cytosol_0] + ATP [cytosol_0] + Gly-Met [extracellular_0] => ADP [cytosol_0] + Phosphate [cytosol_0] + H+ [cytosol_0] + Gly-Met [cytosol_0] | several | 3.6.3.23, 3.A.1.5.- | Lactobacillus_kitasatonis_MAG_01__testmultiplegenomes.RAST.CDS.585 | -
nonpolar amino acid transporting ATPase | H2O [cytosol_0] + ATP [cytosol_0] + L-Methionine [extracellular_0] => ADP [cytosol_0] + Phosphate [cytosol_0] + L-Methionine [cytosol_0] + H+ [cytosol_0] | several | 3.6.3.22 | (Lactobacillus_kitasatonis_MAG_01__testmultiplegenomes.RAST.CDS.507 and Lactobacillus_kitasatonis_MAG_01__testmultiplegenomes.RAST.CDS.505) or Lactobacillus_kitasatonis_MAG_01__testmultiplegenomes.RAST.CDS.506 | -
L-methionine reversible transport via proton symport | L-Methionine [extracellular_0] + H+ [extracellular_0] <=> H+ [cytosol_0] + L-Methionine [cytosol_0] | several | - | unknown gene | -
oligopeptide transporting ATPase | H2O [cytosol_0] + ATP [cytosol_0] + ala-L-asp-L [extracellular_0] => ADP [cytosol_0] + Phosphate [cytosol_0] + H+ [cytosol_0] + ala-L-asp-L [cytosol_0] | several | 3.6.3.23, 3.A.1.5.- | Lactobacillus_kitasatonis_MAG_01__testmultiplegenomes.RAST.CDS.585 | -
Gly-Phe ABC transporters | H2O [cytosol_0] + ATP [cytosol_0] + Gly-Phe [extracellular_0] => ADP [cytosol_0] + Phosphate [cytosol_0] + H+ [cytosol_0] + Gly-Phe [cytosol_0] | several | 3.A.1.5.- | Lactobacillus_kitasatonis_MAG_01__testmultiplegenomes.RAST.CDS.585 | -
D methionine transport via ABC system | H2O [cytosol_0] + ATP [cytosol_0] + D-Methionine [extracellular_0] => ADP [cytosol_0] + Phosphate [cytosol_0] + H+ [cytosol_0] + D-Methionine [cytosol_0] | several | 7.4.2.j | Lactobacillus_kitasatonis_MAG_01__testmultiplegenomes.RAST.CDS.505 and Lactobacillus_kitasatonis_MAG_01__testmultiplegenomes.RAST.CDS.507 | -
Gly-Cys ABC transporters | H2O [cytosol_0] + ATP [cytosol_0] + Gly-Cys [extracellular_0] => ADP [cytosol_0] + Phosphate [cytosol_0] + H+ [cytosol_0] + Gly-Cys [cytosol_0] | several | 3.A.1.5.- | Lactobacillus_kitasatonis_MAG_01__testmultiplegenomes.RAST.CDS.1540 or Lactobacillus_kitasatonis_MAG_01__testmultiplegenomes.RAST.CDS.585 or Lactobacillus_kitasatonis_MAG_01__testmultiplegenomes.RAST.CDS.1539 | -
putrescine transport via ABC system | H2O [cytosol_0] + ATP [cytosol_0] + Putrescine [extracellular_0] => ADP [cytosol_0] + Phosphate [cytosol_0] + H+ [cytosol_0] + Putrescine [cytosol_0] | several | 3.6.3.31 | (Lactobacillus_kitasatonis_MAG_01__testmultiplegenomes.RAST.CDS.940 or Lactobacillus_kitasatonis_MAG_01__testmultiplegenomes.RAST.CDS.1166) or (Lactobacillus_kitasatonis_MAG_01__testmultiplegenomes.RAST.CDS.941 or Lactobacillus_kitasatonis_MAG_01__testmultiplegenomes.RAST.CDS.1163) or (Lactobacillus_kitasatonis_MAG_01__testmultiplegenomes.RAST.CDS.1165 or Lactobacillus_kitasatonis_MAG_01__testmultiplegenomes.RAST.CDS.938 or Lactobacillus_kitasatonis_MAG_01__testmultiplegenomes.RAST.CDS.1164) or (Lactobacillus_kitasatonis_MAG_01__testmultiplegenomes.RAST.CDS.939 or Lactobacillus_kitasatonis_MAG_01__testmultiplegenomes.RAST.CDS.1167) | -
Transport of putrescine extracellular | H+ [extracellular_0] + Putrescine [extracellular_0] <=> Putrescine [cytosol_0] + H+ [cytosol_0] | several | - | unknown gene | -
Xanthine ion-coupled transport | H+ [extracellular_0] + XAN [extracellular_0] <=> H+ [cytosol_0] + XAN [cytosol_0] | several | 2.A.40.-.- | Lactobacillus_kitasatonis_MAG_01__testmultiplegenomes.RAST.CDS.1854 | -
oligopeptide transporting ATPase | H2O [cytosol_0] + ATP [cytosol_0] + Gly-Gln [extracellular_0] => ADP [cytosol_0] + Phosphate [cytosol_0] + H+ [cytosol_0] + Gly-Gln [cytosol_0] | several | 3.6.3.23, 3.A.1.5.- | Lactobacillus_kitasatonis_MAG_01__testmultiplegenomes.RAST.CDS.585 | -
riboflavin transport in via proton symport | H+ [extracellular_0] + Riboflavin [extracellular_0] <=> H+ [cytosol_0] + Riboflavin [cytosol_0] | several | - | Lactobacillus_kitasatonis_MAG_01__testmultiplegenomes.RAST.CDS.1803 | -
Mg2 plus importing ATPase | H2O [cytosol_0] + ATP [cytosol_0] + Mg [extracellular_0] => ADP [cytosol_0] + Phosphate [cytosol_0] + H+ [cytosol_0] + Mg [cytosol_0] | several | 3.6.3.2, 7.2.2.m | unknown gene | -
Gly-Try ABC transporters | H2O [cytosol_0] + ATP [cytosol_0] + Gly-Tyr [extracellular_0] => ADP [cytosol_0] + Phosphate [cytosol_0] + H+ [cytosol_0] + Gly-Tyr [cytosol_0] | several | 3.A.1.5.- | Lactobacillus_kitasatonis_MAG_01__testmultiplegenomes.RAST.CDS.585 | -
ATP phosphohydrolase ferric ion transporting | H2O [cytosol_0] + ATP [cytosol_0] + fe3 [extracellular_0] => ADP [cytosol_0] + Phosphate [cytosol_0] + H+ [cytosol_0] + fe3 [cytosol_0] | several | 3.6.3.30, 7.2.2.e | unknown gene | -
manganese transport in via proton symport | Mn2+ [extracellular_0] + H+ [extracellular_0] => Mn2+ [cytosol_0] + H+ [cytosol_0] | several | 2.A.55.-.- | Lactobacillus_kitasatonis_MAG_01__testmultiplegenomes.RAST.CDS.91 or Lactobacillus_kitasatonis_MAG_01__testmultiplegenomes.RAST.CDS.92 | -
L-methionine S-oxide transport via ABC system | H2O [cytosol_0] + ATP [cytosol_0] + L-Methionine S-oxide [extracellular_0] => ADP [cytosol_0] + Phosphate [cytosol_0] + H+ [cytosol_0] + L-Methionine S-oxide [cytosol_0] | several | - | Lactobacillus_kitasatonis_MAG_01__testmultiplegenomes.RAST.CDS.507 and Lactobacillus_kitasatonis_MAG_01__testmultiplegenomes.RAST.CDS.505 | -
Mercury (Hg+2) ABC transporter (periplasm) | H2O [cytosol_0] + ATP [cytosol_0] + Hg2+ [cytosol_0] => ADP [cytosol_0] + Phosphate [cytosol_0] + H+ [cytosol_0] + Hg2+ [extracellular_0] | several | - | Lactobacillus_kitasatonis_MAG_01__testmultiplegenomes.RAST.CDS.730 or Lactobacillus_kitasatonis_MAG_01__testmultiplegenomes.RAST.CDS.580 or Lactobacillus_kitasatonis_MAG_01__testmultiplegenomes.RAST.CDS.2216 | -
oligopeptide transporting ATPase | H2O [cytosol_0] + ATP [cytosol_0] + Ala-Leu [extracellular_0] => ADP [cytosol_0] + Phosphate [cytosol_0] + H+ [cytosol_0] + Ala-Leu [cytosol_0] | several | 3.6.3.23, 3.A.1.5.- | Lactobacillus_kitasatonis_MAG_01__testmultiplegenomes.RAST.CDS.585 | -
oligopeptide transporting ATPase | H2O [cytosol_0] + ATP [cytosol_0] + gly-asp-L [extracellular_0] => ADP [cytosol_0] + Phosphate [cytosol_0] + H+ [cytosol_0] + gly-asp-L [cytosol_0] | several | 3.6.3.23 | Lactobacillus_kitasatonis_MAG_01__testmultiplegenomes.RAST.CDS.585 | -
Dipeptide transport via ABC system (gly-pro-L) | H2O [cytosol_0] + ATP [cytosol_0] + gly-pro-L [extracellular_0] => ADP [cytosol_0] + Phosphate [cytosol_0] + H+ [cytosol_0] + gly-pro-L [cytosol_0] | several | 3.A.1.5.- | Lactobacillus_kitasatonis_MAG_01__testmultiplegenomes.RAST.CDS.585 | -
Gly-Leu ABC transporters | H2O [cytosol_0] + ATP [cytosol_0] + Gly-Leu [extracellular_0] => ADP [cytosol_0] + Phosphate [cytosol_0] + H+ [cytosol_0] + Gly-Leu [cytosol_0] | several | 3.A.1.5.- | Lactobacillus_kitasatonis_MAG_01__testmultiplegenomes.RAST.CDS.585 | -
Dipeptide transport via ABC system (gly-glu) | H2O [cytosol_0] + ATP [cytosol_0] + gly-glu-L [extracellular_0] => ADP [cytosol_0] + Phosphate [cytosol_0] + H+ [cytosol_0] + gly-glu-L [cytosol_0] | several | - | Lactobacillus_kitasatonis_MAG_01__testmultiplegenomes.RAST.CDS.585 | -
oligopeptide transporting ATPase | H2O [cytosol_0] + ATP [cytosol_0] + Ala-Gln [extracellular_0] => ADP [cytosol_0] + Phosphate [cytosol_0] + H+ [cytosol_0] + Ala-Gln [cytosol_0] | several | 3.6.3.23, 3.A.1.5.- | Lactobacillus_kitasatonis_MAG_01__testmultiplegenomes.RAST.CDS.585 | -
Uracil permease | H+ [extracellular_0] + Uracil [extracellular_0] <=> H+ [cytosol_0] + Uracil [cytosol_0] | several | 2.A.40.-.- | Lactobacillus_kitasatonis_MAG_01__testmultiplegenomes.RAST.CDS.902 or Lactobacillus_kitasatonis_MAG_01__testmultiplegenomes.RAST.CDS.902 | -
ATP phosphohydrolase polar amino acid importing | H2O [cytosol_0] + ATP [cytosol_0] + L-Glutamine [extracellular_0] => ADP [cytosol_0] + Phosphate [cytosol_0] + L-Glutamine [cytosol_0] + H+ [cytosol_0] | several | 3.6.3.21, 7.4.2.1 | Lactobacillus_kitasatonis_MAG_01__testmultiplegenomes.RAST.CDS.300 or (Lactobacillus_kitasatonis_MAG_01__testmultiplegenomes.RAST.CDS.301 or Lactobacillus_kitasatonis_MAG_01__testmultiplegenomes.RAST.CDS.891) or (Lactobacillus_kitasatonis_MAG_01__testmultiplegenomes.RAST.CDS.302 or Lactobacillus_kitasatonis_MAG_01__testmultiplegenomes.RAST.CDS.303) | -
L-glutamine reversible transport via proton symport | L-Glutamine [extracellular_0] + H+ [extracellular_0] <=> H+ [cytosol_0] + L-Glutamine [cytosol_0] | several | - | unknown gene | -
Dipeptide transport via ABC system (met-ala) | H2O [cytosol_0] + ATP [cytosol_0] + met-L-ala-L [extracellular_0] => ADP [cytosol_0] + Phosphate [cytosol_0] + H+ [cytosol_0] + met-L-ala-L [cytosol_0] | several | 3.A.1.5.- | Lactobacillus_kitasatonis_MAG_01__testmultiplegenomes.RAST.CDS.585 | -
Dipeptide transport via ABC system (gly-asn) | H2O [cytosol_0] + ATP [cytosol_0] + gly-asn-L [extracellular_0] => ADP [cytosol_0] + Phosphate [cytosol_0] + H+ [cytosol_0] + gly-asn-L [cytosol_0] | several | 3.A.1.5.- | Lactobacillus_kitasatonis_MAG_01__testmultiplegenomes.RAST.CDS.585 | -
Methanol diffusion | Methanol [extracellular_0] <=> Methanol [cytosol_0] | several | - | unknown gene | -
Potassium uptake | K+ [cytosol_0] => K+ [extracellular_0] | several | 1.A.1.-.- | Lactobacillus_kitasatonis_MAG_01__testmultiplegenomes.RAST.CDS.1282 | -
oligopeptide transporting ATPase | H2O [cytosol_0] + ATP [cytosol_0] + Ala-His [extracellular_0] => ADP [cytosol_0] + Phosphate [cytosol_0] + H+ [cytosol_0] + Ala-His [cytosol_0] | several | 3.6.3.23, 3.A.1.5.- | Lactobacillus_kitasatonis_MAG_01__testmultiplegenomes.RAST.CDS.585 | -
L-proline transport in via proton symport | H+ [extracellular_0] + L-Proline [extracellular_0] <=> H+ [cytosol_0] + L-Proline [cytosol_0] | several | - | unknown gene | -
GLUt2 | L-Glutamate [extracellular_0] + H+ [extracellular_0] <=> H+ [cytosol_0] + L-Glutamate [cytosol_0] | several | - | unknown gene | -
Biotin uptake | H+ [extracellular_0] + BIOT [extracellular_0] <=> BIOT [cytosol_0] + H+ [cytosol_0] | several | - | unknown gene | -
Thiamine transporter | H+ [extracellular_0] + Thiamin [extracellular_0] <=> H+ [cytosol_0] + Thiamin [cytosol_0] | several | - | unknown gene | -
PHEt6 | H+ [extracellular_0] + L-Phenylalanine [extracellular_0] <=> L-Phenylalanine [cytosol_0] + H+ [cytosol_0] | several | 2.A.3.1.- | unknown gene | -
Branched chain amino acid:H+ symporter (Leucine) | L-Leucine [extracellular_0] + H+ [extracellular_0] <=> H+ [cytosol_0] + L-Leucine [cytosol_0] | several | - | unknown gene | -
Cob(1)alamin transport via ABC system (periplasm) | Cbl [extracellular_0] + ATP [cytosol_0] + H2O [cytosol_0] <=> H+ [cytosol_0] + ADP [cytosol_0] + Phosphate [cytosol_0] + Cbl [cytosol_0] | several | 3.6.3.33 | unknown gene | -
L-asparagine transport in via proton symport | H+ [extracellular_0] + L-Asparagine [extracellular_0] <=> L-Asparagine [cytosol_0] + H+ [cytosol_0] | several | - | unknown gene | -
folate transport via proton simport | H+ [extracellular_0] + Folate [extracellular_0] <=> Folate [cytosol_0] + H+ [cytosol_0] | several | - | unknown gene | -
Pyridoxal transport | Pyridoxal [extracellular_0] <=> Pyridoxal [cytosol_0] | several | - | unknown gene | -
Aspartate-H+ symport | H+ [extracellular_0] + L-Aspartate [extracellular_0] <=> L-Aspartate [cytosol_0] + H+ [cytosol_0] | several | - | unknown gene | -
L-cysteine reversible transport via proton symport | H+ [extracellular_0] + L-Cysteine [extracellular_0] <=> L-Cysteine [cytosol_0] + H+ [cytosol_0] | several | - | unknown gene | -
S adenosylmethionine permease SAM3 | H+ [extracellular_0] + S-Adenosyl-L-methionine [extracellular_0] <=> S-Adenosyl-L-methionine [cytosol_0] + H+ [cytosol_0] | several | - | unknown gene | -
L-valine transport in via proton symport | H+ [extracellular_0] + L-Valine [extracellular_0] <=> L-Valine [cytosol_0] + H+ [cytosol_0] | several | - | unknown gene | -
L-tryptophan transport in via proton symport | H+ [extracellular_0] + L-Tryptophan [extracellular_0] <=> L-Tryptophan [cytosol_0] + H+ [cytosol_0] | several | 2.A.3.1.- | unknown gene | -
glycine transport in/out via proton symport | Glycine [extracellular_0] + H+ [extracellular_0] <=> H+ [cytosol_0] + Glycine [cytosol_0] | several | 2.A.3.1.- | unknown gene | -
TYRt6 | H+ [extracellular_0] + L-Tyrosine [extracellular_0] <=> L-Tyrosine [cytosol_0] + H+ [cytosol_0] | several | 2.A.3.1.- | unknown gene | -
Nicotinate transport Plasma membrane | Niacin [extracellular_0] <=> Niacin [cytosol_0] | several | - | unknown gene | -
Branched chain amino acid:H+ symporter (Isoleucine) | L-Isoleucine [extracellular_0] + H+ [extracellular_0] <=> H+ [cytosol_0] + L-Isoleucine [cytosol_0] | several | - | unknown gene | -
HISt2 | H+ [extracellular_0] + L-Histidine [extracellular_0] <=> H+ [cytosol_0] + L-Histidine [cytosol_0] | several | - | unknown gene | -
L lysine transport out via proton antiport reversible | L-Lysine [cytosol_0] + H+ [extracellular_0] <=> H+ [cytosol_0] + L-Lysine [extracellular_0] | several | - | unknown gene | -
Heme transport via ABC system | ATP [cytosol_0] + H2O [cytosol_0] + Heme [extracellular_0] <=> Phosphate [cytosol_0] + Heme [cytosol_0] + H+ [cytosol_0] + ADP [cytosol_0] | several | - | unknown gene | -
SERt2 | H+ [extracellular_0] + L-Serine [extracellular_0] <=> H+ [cytosol_0] + L-Serine [cytosol_0] | several | 2.A.42.-.- | unknown gene | -
Pantothenate reversible transport via proton symport | H+ [extracellular_0] + PAN [extracellular_0] <=> PAN [cytosol_0] + H+ [cytosol_0] | several | - | unknown gene | -
THRt2 | L-Threonine [extracellular_0] + H+ [extracellular_0] <=> H+ [cytosol_0] + L-Threonine [cytosol_0] | several | - | unknown gene | -
L-alanine transport in via proton symport | H+ [extracellular_0] + L-Alanine [extracellular_0] <=> L-Alanine [cytosol_0] + H+ [cytosol_0] | several | - | unknown gene | -
Transport of arabinose low affinity extracellular | D-Arabinose [extracellular_0] => D-Arabinose [cytosol_0] | several | - | unknown gene | -
calcium transport in/out via proton antiporter | H+ [cytosol_0] + Ca2+ [extracellular_0] => Ca2+ [cytosol_0] + H+ [extracellular_0] | several | 2.A.19.-.- | unknown gene | -
sulfate transport in via proton symport | Sulfate [extracellular_0] + H+ [extracellular_0] => H+ [cytosol_0] + Sulfate [cytosol_0] | several | 2.A.53.-.- | unknown gene | -
chorismate transport in/out via proton symport | Chorismate [extracellular_0] + H+ [extracellular_0] => Chorismate [cytosol_0] + H+ [cytosol_0] | several | - | unknown gene | -
Chlorideproton antiport | 2 Cl- [extracellular_0] + H+ [cytosol_0] => H+ [extracellular_0] + 2 Cl- [cytosol_0] | several | - | unknown gene | -
cobalt (Co+2) transport out via proton antiport (periplasm) | H+ [cytosol_0] + Co2+ [extracellular_0] => Co2+ [cytosol_0] + H+ [extracellular_0] | several | - | unknown gene | -
S-Adenosyl-L-homocysteine transporter | S-Ribosylhomocysteine [cytosol_0] => S-Ribosylhomocysteine [extracellular_0] | several | - | unknown gene | -
Fatty acid (dodecanoate) transport via facilitated irreversible diffusion (extracellular to periplasm) | ddca [extracellular_0] => ddca [cytosol_0] | several | - | unknown gene | -
1,2 diacylglycerol transport via flipping (periplasm to cytoplasm, n-C18:0) | 1,2-Diacyl-sn-glycerol dioctadecanoyl [extracellular_0] => 1,2-Diacyl-sn-glycerol dioctadecanoyl [cytosol_0] | several | - | unknown gene | -
Tetradecanoate transport via proton symport | Myristic acid [extracellular_0] + H+ [extracellular_0] => Myristic acid [cytosol_0] + H+ [cytosol_0] | several | - | unknown gene | -
4-Hydroxybenzoate transport via proton symport | 4-Hydroxybenzoate [extracellular_0] + H+ [extracellular_0] => H+ [cytosol_0] + 4-Hydroxybenzoate [cytosol_0] | several | - | unknown gene | -
Copper transporting ATPase | H2O [cytosol_0] + ATP [cytosol_0] + Cu2+ [cytosol_0] => ADP [cytosol_0] + Phosphate [cytosol_0] + Cu2+ [extracellular_0] + H+ [cytosol_0] | several | 3.6.3.-, 3.6.3.4, 3.A.3.-.- | Lactobacillus_kitasatonis_MAG_01__testmultiplegenomes.RAST.CDS.580 or Lactobacillus_kitasatonis_MAG_01__testmultiplegenomes.RAST.CDS.730 or Lactobacillus_kitasatonis_MAG_01__testmultiplegenomes.RAST.CDS.2216 | -
Copper transport via ABC system | H2O [cytosol_0] + ATP [cytosol_0] + Cu2+ [extracellular_0] => ADP [cytosol_0] + Phosphate [cytosol_0] + Cu2+ [cytosol_0] + H+ [cytosol_0] | several | - | Lactobacillus_kitasatonis_MAG_01__testmultiplegenomes.RAST.CDS.2216 or Lactobacillus_kitasatonis_MAG_01__testmultiplegenomes.RAST.CDS.580 or Lactobacillus_kitasatonis_MAG_01__testmultiplegenomes.RAST.CDS.730 | -
zinc transport via ABC system | H2O [cytosol_0] + ATP [cytosol_0] + Zn2+ [extracellular_0] => ADP [cytosol_0] + Phosphate [cytosol_0] + Zn2+ [cytosol_0] + H+ [cytosol_0] | several | 3.A.1.15.-, 7.2.2.s | Lactobacillus_kitasatonis_MAG_01__testmultiplegenomes.RAST.CDS.1005 | -
ZN2t4 | Zn2+ [cytosol_0] + H+ [extracellular_0] + K+ [extracellular_0] <=> Zn2+ [extracellular_0] + H+ [cytosol_0] + K+ [cytosol_0] | several | - | Lactobacillus_kitasatonis_MAG_01__testmultiplegenomes.RAST.CDS.1596 or Lactobacillus_kitasatonis_MAG_01__testmultiplegenomes.RAST.CDS.397 | -
spermidine transport via ABC system | H2O [cytosol_0] + ATP [cytosol_0] + Spermidine [extracellular_0] => ADP [cytosol_0] + Phosphate [cytosol_0] + H+ [cytosol_0] + Spermidine [cytosol_0] | several | 3.6.3.31 | (Lactobacillus_kitasatonis_MAG_01__testmultiplegenomes.RAST.CDS.940 or Lactobacillus_kitasatonis_MAG_01__testmultiplegenomes.RAST.CDS.1166) or (Lactobacillus_kitasatonis_MAG_01__testmultiplegenomes.RAST.CDS.941 or Lactobacillus_kitasatonis_MAG_01__testmultiplegenomes.RAST.CDS.1163) or (Lactobacillus_kitasatonis_MAG_01__testmultiplegenomes.RAST.CDS.1164 or Lactobacillus_kitasatonis_MAG_01__testmultiplegenomes.RAST.CDS.938 or Lactobacillus_kitasatonis_MAG_01__testmultiplegenomes.RAST.CDS.1165) or (Lactobacillus_kitasatonis_MAG_01__testmultiplegenomes.RAST.CDS.1167 or Lactobacillus_kitasatonis_MAG_01__testmultiplegenomes.RAST.CDS.939) | -
spermidine transport in via proton antiport | H+ [extracellular_0] + Spermidine [cytosol_0] <=> Spermidine [extracellular_0] + H+ [cytosol_0] | several | - | unknown gene | -
Na+/malate symporter | L-Malate [extracellular_0] + Na+ [extracellular_0] <=> L-Malate [cytosol_0] + Na+ [cytosol_0] | several | - | Lactobacillus_kitasatonis_MAG_01__testmultiplegenomes.RAST.CDS.312 | -
Maltose permease MAL31 | H+ [cytosol_0] + L-Malate [cytosol_0] => H+ [extracellular_0] + L-Malate [extracellular_0] | several | 2.A.56.-.- | Lactobacillus_kitasatonis_MAG_01__testmultiplegenomes.RAST.CDS.312 | -

Genes: Lactobacillus_kitasatonis_MAG_01__testmultiplegenomes.RAST.CDS.1630, Lactobacillus_kitasatonis_MAG_01__testmultiplegenomes.RAST.CDS.375, Lactobacillus_kitasatonis_MAG_01__testmultiplegenomes.RAST.CDS.374, Lactobacillus_kitasatonis_MAG_01__testmultiplegenomes.RAST.CDS.371, Lactobacillus_kitasatonis_MAG_01__testmultiplegenomes.RAST.CDS.372, Lactobacillus_kitasatonis_MAG_01__testmultiplegenomes.RAST.CDS.292, Lactobacillus_kitasatonis_MAG_01__testmultiplegenomes.RAST.CDS.607, Lactobacillus_kitasatonis_MAG_01__testmultiplegenomes.RAST.CDS.373, Lactobacillus_kitasatonis_MAG_01__testmultiplegenomes.RAST.CDS.140, Lactobacillus_kitasatonis_MAG_01__testmultiplegenomes.RAST.CDS.580, Lactobacillus_kitasatonis_MAG_01__testmultiplegenomes.RAST.CDS.730, Lactobacillus_kitasatonis_MAG_01__testmultiplegenomes.RAST.CDS.2216, Lactobacillus_kitasatonis_MAG_01__testmultiplegenomes.RAST.CDS.127, Lactobacillus_kitasatonis_MAG_01__testmultiplegenomes.RAST.CDS.312, Lactobacillus_kitasatonis_MAG_01__testmultiplegenomes.RAST.CDS.2201, Lactobacillus_kitasatonis_MAG_01__testmultiplegenomes.RAST.CDS.1043, Lactobacillus_kitasatonis_MAG_01__testmultiplegenomes.RAST.CDS.649, Lactobacillus_kitasatonis_MAG_01__testmultiplegenomes.RAST.CDS.2202, Lactobacillus_kitasatonis_MAG_01__testmultiplegenomes.RAST.CDS.12, Lactobacillus_kitasatonis_MAG_01__testmultiplegenomes.RAST.CDS.290, Lactobacillus_kitasatonis_MAG_01__testmultiplegenomes.RAST.CDS.11, Lactobacillus_kitasatonis_MAG_01__testmultiplegenomes.RAST.CDS.10, Lactobacillus_kitasatonis_MAG_01__testmultiplegenomes.RAST.CDS.13, Lactobacillus_kitasatonis_MAG_01__testmultiplegenomes.RAST.CDS.1867, Lactobacillus_kitasatonis_MAG_01__testmultiplegenomes.RAST.CDS.1761, Lactobacillus_kitasatonis_MAG_01__testmultiplegenomes.RAST.CDS.631, Lactobacillus_kitasatonis_MAG_01__testmultiplegenomes.RAST.CDS.505, Lactobacillus_kitasatonis_MAG_01__testmultiplegenomes.RAST.CDS.507, Lactobacillus_kitasatonis_MAG_01__testmultiplegenomes.RAST.CDS.585, Lactobacillus_kitasatonis_MAG_01__testmultiplegenomes.RAST.CDS.107, Lactobacillus_kitasatonis_MAG_01__testmultiplegenomes.RAST.CDS.2172, Lactobacillus_kitasatonis_MAG_01__testmultiplegenomes.RAST.CDS.2173, Lactobacillus_kitasatonis_MAG_01__testmultiplegenomes.RAST.CDS.1779, Lactobacillus_kitasatonis_MAG_01__testmultiplegenomes.RAST.CDS.652, Lactobacillus_kitasatonis_MAG_01__testmultiplegenomes.RAST.CDS.287, Lactobacillus_kitasatonis_MAG_01__testmultiplegenomes.RAST.CDS.1293, Lactobacillus_kitasatonis_MAG_01__testmultiplegenomes.RAST.CDS.2168, Lactobacillus_kitasatonis_MAG_01__testmultiplegenomes.RAST.CDS.506, Lactobacillus_kitasatonis_MAG_01__testmultiplegenomes.RAST.CDS.1005, Lactobacillus_kitasatonis_MAG_01__testmultiplegenomes.RAST.CDS.1139, Lactobacillus_kitasatonis_MAG_01__testmultiplegenomes.RAST.CDS.1172, Lactobacillus_kitasatonis_MAG_01__testmultiplegenomes.RAST.CDS.1171, Lactobacillus_kitasatonis_MAG_01__testmultiplegenomes.RAST.CDS.1173, Lactobacillus_kitasatonis_MAG_01__testmultiplegenomes.RAST.CDS.940, Lactobacillus_kitasatonis_MAG_01__testmultiplegenomes.RAST.CDS.1166, Lactobacillus_kitasatonis_MAG_01__testmultiplegenomes.RAST.CDS.941, Lactobacillus_kitasatonis_MAG_01__testmultiplegenomes.RAST.CDS.1163, Lactobacillus_kitasatonis_MAG_01__testmultiplegenomes.RAST.CDS.1164, Lactobacillus_kitasatonis_MAG_01__testmultiplegenomes.RAST.CDS.938, Lactobacillus_kitasatonis_MAG_01__testmultiplegenomes.RAST.CDS.1165, Lactobacillus_kitasatonis_MAG_01__testmultiplegenomes.RAST.CDS.1167, Lactobacillus_kitasatonis_MAG_01__testmultiplegenomes.RAST.CDS.939, Lactobacillus_kitasatonis_MAG_01__testmultiplegenomes.RAST.CDS.1540, Lactobacillus_kitasatonis_MAG_01__testmultiplegenomes.RAST.CDS.1539, Lactobacillus_kitasatonis_MAG_01__testmultiplegenomes.RAST.CDS.1854, Lactobacillus_kitasatonis_MAG_01__testmultiplegenomes.RAST.CDS.1803, Lactobacillus_kitasatonis_MAG_01__testmultiplegenomes.RAST.CDS.881, Lactobacillus_kitasatonis_MAG_01__testmultiplegenomes.RAST.CDS.880, Lactobacillus_kitasatonis_MAG_01__testmultiplegenomes.RAST.CDS.882, Lactobacillus_kitasatonis_MAG_01__testmultiplegenomes.RAST.CDS.883, Lactobacillus_kitasatonis_MAG_01__testmultiplegenomes.RAST.CDS.1206, Lactobacillus_kitasatonis_MAG_01__testmultiplegenomes.RAST.CDS.2189, Lactobacillus_kitasatonis_MAG_01__testmultiplegenomes.RAST.CDS.1596, Lactobacillus_kitasatonis_MAG_01__testmultiplegenomes.RAST.CDS.397, Lactobacillus_kitasatonis_MAG_01__testmultiplegenomes.RAST.CDS.91, Lactobacillus_kitasatonis_MAG_01__testmultiplegenomes.RAST.CDS.92, Lactobacillus_kitasatonis_MAG_01__testmultiplegenomes.RAST.CDS.902, Lactobacillus_kitasatonis_MAG_01__testmultiplegenomes.RAST.CDS.300, Lactobacillus_kitasatonis_MAG_01__testmultiplegenomes.RAST.CDS.301, Lactobacillus_kitasatonis_MAG_01__testmultiplegenomes.RAST.CDS.891, Lactobacillus_kitasatonis_MAG_01__testmultiplegenomes.RAST.CDS.302, Lactobacillus_kitasatonis_MAG_01__testmultiplegenomes.RAST.CDS.303, Lactobacillus_kitasatonis_MAG_01__testmultiplegenomes.RAST.CDS.1282, Lactobacillus_kitasatonis_MAG_01__testmultiplegenomes.RAST.CDS.39, Lactobacillus_kitasatonis_MAG_01__testmultiplegenomes.RAST.CDS.341, Lactobacillus_kitasatonis_MAG_01__testmultiplegenomes.RAST.CDS.1563, Lactobacillus_kitasatonis_MAG_01__testmultiplegenomes.RAST.CDS.640, Lactobacillus_kitasatonis_MAG_01__testmultiplegenomes.RAST.CDS.1892, Lactobacillus_kitasatonis_MAG_01__testmultiplegenomes.RAST.CDS.327, Lactobacillus_kitasatonis_MAG_01__testmultiplegenomes.RAST.CDS.1893, Lactobacillus_kitasatonis_MAG_01__testmultiplegenomes.RAST.CDS.2193